Organism: Secale cereale
Source: MapMan bin assignment (PLAZA 5.0)

Genes assigned to this bin (2):
- GWHGASIY003730
- GWHGASIY001261

MapMan bin: Cytoskeleton organisation > microtubular network > microtubule Tubulin heterodimer formation > gamma-Tubulin Ring Complex (gamma-TuRC) > component GCP4
Identifier: 20.1.2.1.4
Parent bin: Cytoskeleton organisation > microtubular network > microtubule Tubulin heterodimer formation > gamma-Tubulin Ring Complex (gamma-TuRC)
